A KEGG organism pathway
Organism: Vulcanisaeta moutnovskia (Prokaryotes > Archaea > Thermoproteota > Vulcanisaeta)
The steps and any description are KEGG's general ones. This genome's genes are matched to them by orthology.

Genes:
- VMUT_0041: glycoside hydrolase family 1 [K01190; EC 3.2.1.23]
- VMUT_0764: Alpha-mannosidase [K01191; EC 3.2.1.24]

The pathway described above: Other glycan degradation - Vulcanisaeta moutnovskia
KEGG pathway vmo00511
Class: Metabolism > Glycan biosynthesis and metabolism
